N(7)-methylguanine-tRNA biosynthesis in Rahnella woolbedingensis

Class: tRNA modification. Proteins placed by automatic annotation (unreviewed entries).

Member: tRNA (guanine(46)-N(7))-methyltransferase (EC 2.1.1.33). Genes: trmB (D6C13_17955, A0A419N5M4)
  guanosine(46) in tRNA + S-adenosyl-L-methionine = N(7)-methylguanosine(46) in tRNA + S-adenosyl-L-homocysteine [RHEA:42708]
